Organism: Arabidopsis thaliana
Source: MapMan bin assignment (PLAZA 5.0)

Membrane MF0 subcomplex (15):
- AT4G26210 (Mitochondrial ATP synthase subunit G protein)
- ATMG00410
- atp6-2
- AT3G46430 (ATP synthase)
- ATMG00640
- AT2G19680 (Mitochondrial ATP synthase subunit G protein)
- ATMG00040
- atp8 (ATPase subunit 8)
- AT2G07707 (Plant mitochondrial ATPase, F0 complex, subunit 8 protein)
- AT4G29480 (Mitochondrial ATP synthase subunit G protein)
- AT5G59613 (ATP synthase)
- atp9 (ATPase subunit 9)
- AT2G07741 (ATPase, F0 complex, subunit A protein)
- ATPQ (ATP synthase D chain)
- AT2G07671 (ATP synthase subunit C family protein)

Peripheral MF1 subcomplex (9):
AT5G47030, AT5G08690, AT1G51650, ATP3, atp1, AT5G08670, AT2G07698, AT5G08680, ATP5

Assembly (3):
- AT2G34050 (ATP synthase F1 complex assembly factor)
- AT1G08220 (ATPase complex subunit)
- AT5G40660 (ATP12 protein-like protein)

MapMan bin: Cellular respiration > oxidative phosphorylation > ATP synthase complex
Identifier: 2.4.6
Parent bin: Cellular respiration > oxidative phosphorylation
Child terms with annotated genes: Cellular respiration > oxidative phosphorylation > ATP synthase complex > membrane MF0 subcomplex (15); Cellular respiration > oxidative phosphorylation > ATP synthase complex > peripheral MF1 subcomplex (9); Cellular respiration > oxidative phosphorylation > ATP synthase complex > assembly (3)
